Photosynthesis - antenna proteins - Synechococcus sp. CB0101
KEGG pathway sync00196
Organism: Synechococcus sp. CB0101 (Prokaryotes > Bacteria > Cyanobacteriota > Synechococcus)
Derived from the reference map by orthology, which does not show that the pathway is active here.
Class: Metabolism > Energy metabolism

Genes:
* CB0101_06880: allophycocyanin [K02092]
* apcB (CB0101_06885): allophycocyanin subunit beta [K02093]
* CB0101_06890: photosystem I reaction center subunit XII [K02094]
* CB0101_02865: allophycocyanin [K02095]
* CB0101_06875: cell wall anchor protein [K02096]
* CB0101_03350: allophycocyanin subunit beta [K02097]
* cpcA (CB0101_10370): phycocyanin subunit alpha [K02284]
* cpcA (CB0101_10385): phycocyanin subunit alpha [K02284]
* CB0101_00495: phycocyanin subunit beta [K02285]
* CB0101_10365: phycocyanin subunit beta [K02285]
* CB0101_10380: phycocyanin subunit beta [K02285]
* CB0101_10360: CpcD/allophycocyanin linker domain-containing protein [K02287]
* CB0101_10390: HEAT repeat domain-containing protein [K02288; EC 4.4.1.32]
* CB0101_10395: HEAT repeat domain-containing protein [K02289; EC 4.4.1.32]
* CB0101_10345: phycobilisome Linker polypeptide [K02290]
* CB0101_14270: phycobilisome rod-core linker polypeptide CpcG [K02290]
* CB0101_01000: phycobilisome linker polypeptide [K05378]
* CB0101_10355: phycobilisome linker polypeptide [K05378]
* CB0101_10375: phycobilisome linker polypeptide [K05378]
